Staphylococcus aureus CA12

Carbohydrate-active enzymes of this genome, by CAZy family (locus or protein name [GenBank protein]).
Taxonomy ID: 1280
Lineage: cellular organisms; Bacteria; Bacillati; Bacillota; Bacilli; Caryophanales; Staphylococcaceae; Staphylococcus
Glycoside Hydrolases (GH) in 14 proteins; GlycosylTransferases (GT) in 22 proteins; Polysaccharide Lyases (PL) in 1 proteins; Carbohydrate Esterases (CE) in 2 proteins; Carbohydrate-Binding Modules (CBM) in 6 proteins

GH1
  EQ80_011070 [ALK40016.1]
  EQ80_001290 [ALK38211.1]
GH13
  EQ80_007510 [ALK39383.1]
  EQ80_002255 [ALK38399.1]
GH32
  EQ80_010255 [ALK39873.1]
GH73
  EQ80_011640 [ALK40122.1]
  EQ80_008790 [ALK39635.1]
  EQ80_013305 [ALK40445.1]
  EQ80_004830 [ALK38880.1]
GH170
  EQ80_000945 [ALK38143.1]
GHnc
  EQ80_007140 [ALK39319.1]
  EQ80_009885 [ALK39804.1]
  EQ80_012940 [ALK40374.1]
  EQ80_010560 [ALK39925.1]
GT2
  EQ80_013415 [ALK40467.1]
  EQ80_001250 [ALK38203.1]
  EQ80_003545 [ALK38635.1]
  EQ80_012910 [ALK40368.1]
  EQ80_003225 [ALK38571.1]
GT4
  EQ80_006915 [ALK39277.1]
  EQ80_002800 [ALK38489.1]
  EQ80_000630 [ALK38087.1]
  EQ80_013325 [ALK40449.1]
  EQ80_002795 [ALK38488.1]
  EQ80_000780 [ALK38112.1]
  EQ80_000795 [ALK38115.1]
  EQ80_004745 [ALK38864.1]
GT8
  EQ80_013320 [ALK40448.1]
GT26
  EQ80_003205 [ALK38567.1]
GT28
  EQ80_004640 [ALK38847.1]
  EQ80_006720 [ALK39243.1]
GT51
  EQ80_009485 [ALK39730.1]
  EQ80_008560 [ALK39590.1]
  EQ80_006875 [ALK39269.1]
GT119
  EQ80_005125 [ALK38937.1]
  EQ80_010505 [ALK39915.1]
PL8
  EQ80_011135 [ALK40027.1]
CE4
  EQ80_013425 [ALK40469.1]
CE9
  EQ80_003530 [ALK38632.1]
CBM50
  EQ80_005795 [ALK39068.1]
  EQ80_003795 [ALK38684.1]
  EQ80_000535 [ALK38068.1]
  EQ80_007020 [ALK39298.1]
CBM50+CBM50
  EQ80_003345 [ALK38595.1]
CBM50+CBM50+CBM50
  EQ80_002200 [ALK38389.1]